GDP-alpha-D-mannose biosynthesis in Pluvianellus socialis

Class: Nucleotide-sugar biosynthesis. Proteins placed by automatic annotation (unreviewed entries).

Sub-pathway: alpha-D-mannose 1-phosphate from D-fructose 6-phosphate
Step 1 of 2: mannose-6-phosphate isomerase (EC 5.3.1.8). Genes: Mpi (PLUSOC_R05393, A0A7L3CSW8)
  D-mannose 6-phosphate = D-fructose 6-phosphate [RHEA:12356]
Step 2 of 2: phosphomannomutase (EC 5.4.2.8). Genes: Pmm1 (PLUSOC_R12026, A0A7L3CRV6), Pmm2 (PLUSOC_R06210, A0A7L3D7J6)
  alpha-D-mannose 1-phosphate = D-mannose 6-phosphate [RHEA:11140]
